Regulon: Glyma.11G247300 targets
Species: Glycine max
Database: PlantRegMap
Method: promoter scan with the factor's binding motif, no further support

Genes with the motif in their promoter (163):
Glyma.01G045200 Glyma.01G080500 Glyma.01G085100 Glyma.01G089500 Glyma.01G100500 Glyma.01G134500 Glyma.01G136500 Glyma.01G204400 Glyma.02G006100 Glyma.02G018800 Glyma.02G020600 Glyma.02G021600 Glyma.02G039100 Glyma.02G080600 Glyma.02G097700 Glyma.02G119100 Glyma.02G119600 Glyma.02G138800 Glyma.02G174900 Glyma.02G216500 Glyma.02G218900 Glyma.02G220400 Glyma.02G228700 Glyma.02G255900 Glyma.02G302600
Glyma.03G020400 Glyma.03G021600 Glyma.03G038100 Glyma.03G038200 Glyma.03G046900 Glyma.03G164700 Glyma.03G167400 Glyma.03G231400 Glyma.03G231600 Glyma.03G238200 Glyma.04G003200 Glyma.04G100900 Glyma.04G115500 Glyma.04G130000 Glyma.04G183900 Glyma.04G242500 Glyma.05G024700 Glyma.05G038500 Glyma.05G076900 Glyma.05G144400 Glyma.06G102600 Glyma.06G109400 Glyma.06G144600 Glyma.06G176400 Glyma.06G191500
Glyma.06G205100 Glyma.07G045600 Glyma.07G046400 Glyma.07G141800 Glyma.07G146600 Glyma.07G202800 Glyma.07G226500 Glyma.08G002200 Glyma.08G029200 Glyma.08G037500 Glyma.08G076600 Glyma.08G122700 Glyma.08G174800 Glyma.08G245600 Glyma.08G292500 Glyma.08G301000 Glyma.08G306900 Glyma.09G024600 Glyma.09G029000 Glyma.09G067400 Glyma.09G074600 Glyma.09G120100 Glyma.09G179000 Glyma.09G180400 Glyma.09G212600
Glyma.09G227500 Glyma.09G238500 Glyma.09G277600 Glyma.10G085800 Glyma.10G086000 Glyma.10G163300 Glyma.10G201700 Glyma.10G225800 Glyma.10G233300 Glyma.10G269200 Glyma.11G015600 Glyma.11G061200 Glyma.11G063200 Glyma.11G109300 Glyma.11G125900 Glyma.11G127100 Glyma.11G138100 Glyma.11G159500 Glyma.11G190500 Glyma.11G228500 Glyma.12G002300 Glyma.12G050500 Glyma.12G051700 Glyma.12G106600 Glyma.12G132500
Glyma.12G174500 Glyma.12G182000 Glyma.12G226900 Glyma.13G033700 Glyma.13G065000 Glyma.13G171100 Glyma.13G182600 Glyma.13G204100 Glyma.13G273900 Glyma.13G318800 Glyma.13G353500 Glyma.14G017400 Glyma.14G025700 Glyma.14G139500 Glyma.14G199100 Glyma.15G008100 Glyma.15G019100 Glyma.15G020800 Glyma.15G025300 Glyma.15G040100 Glyma.15G104100 Glyma.15G104800 Glyma.15G134800 Glyma.15G140100 Glyma.15G171900
Glyma.15G204100 Glyma.15G245400 Glyma.16G026800 Glyma.16G108700 Glyma.16G127000 Glyma.16G183900 Glyma.16G186000 Glyma.16G188200 Glyma.16G212400 Glyma.17G015900 Glyma.17G024700 Glyma.17G059000 Glyma.17G088600 Glyma.17G188900 Glyma.17G235500 Glyma.17G236500 Glyma.18G002800 Glyma.18G056400 Glyma.18G097600 Glyma.18G190400 Glyma.18G229800 Glyma.18G264300 Glyma.19G015400 Glyma.19G028000 Glyma.19G101700
Glyma.19G112700 Glyma.19G139900 Glyma.19G166100 Glyma.19G181400 Glyma.20G033400 Glyma.20G060900 Glyma.20G066900 Glyma.20G089100 Glyma.20G209300 Glyma.20G229200 Glyma.U022300 Glyma.U025100 Glyma.U039700
